Organism: Digitaria exilis
Source: MapMan bin assignment (PLAZA 5.0)

Genes assigned to this bin (16):
Dexi5B01G0005170, Dexi2A01G0014340, Dexi3B01G0006830, Dexi3A01G0006840, Dexi2A01G0028410, Dexi6A01G0011450, Dexi6B01G0009510, Dexi3A01G0012980, Dexi5A01G0000310, Dexi2B01G0027230, Dexi5B01G0000300, Dexi6A01G0006160, Dexi6B01G0005610, Dexi2B01G0013330, DexiUA01G0020850, Dexi3B01G0013260

MapMan bin: Solute transport > carrier-mediated transport > DMT superfamily > NST-TPT group > phosphometabolite transporter (TPT/PPT/GPT/XPT)
Identifier: 24.2.1.1.1
Parent bin: Solute transport > carrier-mediated transport > DMT superfamily > NST-TPT group
